ADAM11
Organism: Pan troglodytes

Ligands in cell-cell communication lists:
1. LGI1 (Leucine-rich glioma-inactivated protein 1): listed by ConnectomeDB2025; inferred from the human pair; PMID 18974846
2. LGI2 (Leucine-rich repeat LGI family member 2): listed by ConnectomeDB2025; inferred from the human pair; PMID 20220021
3. LGI4: listed by ConnectomeDB2025; inferred from the human pair; PMID 18974846, 20220021